2027290.27 (emmamglass/ProbioticsAndWomensHealth): Histidine metabolism
Organism: Providencia huaxiensis
15 reactions and 22 genes.
The model file names no subsystems; reactions are grouped by the subsystem or pathway that their identifiers have in BiGG, VMH, KEGG or MetaCyc, so a group may be only a fragment of its pathway.
The model names genes by KEGG entries, such as prq:CYG50_09760. These are probably homologs, not this organism's own genes.

1. Phosphoribosyladenosine Triphosphate:Pyrophosphate Phosphoribosyltransferase, EC 2.4.2.17
   PRPP + ATP → Phosphoribosyl-ATP + PPi + H+  (cytosol)
   Genes: prq:CYG50_09760

2. Phosphoribosyl-Atp Pyrophosphatase, EC 3.6.1.31
   H2O + Phosphoribosyl-ATP → Phosphoribosyl-AMP + PPi + 2 H+  (cytosol)
   Genes: vff:VITFI_CDS0187 or prq:CYG50_09795

3. 1-(5-phospho-D-ribosyl)-AMP 1,6-hydrolase, EC 3.5.4.19
   H2O + Phosphoribosyl-AMP ⇌ phosphoribosylformiminoaicar-phosphate  (cytosol)
   Genes: vff:VITFI_CDS0187 or prq:CYG50_09795

4. 1-(5-Phosphoribosyl)-5-[(5-Phosphoribosylamino)Methylideneamino]Imidazole-4-Carboxamide Ketol-Isomerase, EC 5.3.1.16
   phosphoribosylformiminoaicar-phosphate ⇌ phosphoribulosylformimino-AICAR-phosphate  (cytosol)
   Genes: prq:CYG50_09785

5. GLUTAMIDOTRANS-RXN, EC 2.4.2.-, 4.1.3.-, 4.3.2.10
   phosphoribulosylformimino-AICAR-phosphate + L-Glutamine → D-erythro-imidazol-glycerol-phosphate + L-Glutamate + H+ + AICAR  (cytosol)
   Genes: prq:CYG50_09790 or rsy:RSUY_05230 or prq:CYG50_09780

6. 5-Amino-2-oxopentanoate:2-oxoglutarate aminotransferase, EC 2.6.1.9
   imidazole acetol-phosphate + L-Glutamate ⇌ L-histidinol-phosphate + 2-Oxoglutarate  (cytosol)
   Genes: prq:CYG50_09770 or prq:CYG50_03755

7. HISTIDPHOS-RXN, EC 3.1.3.15
   H2O + L-histidinol-phosphate → L-Histidinol + Phosphate  (cytosol)
   Genes: sku:Sulku_2192 or prq:CYG50_10140 or prq:CYG50_09775

8. Histidinol dehydrogenase, EC 1.1.1.23
   NAD + L-Histidinol ⇌ NADH + H+ + L-Histidinal  (cytosol)
   Genes: prq:CYG50_09765 or bcv:Bcav_2396

9. Histidinal dehydrogenase, EC 1.1.1.23
   L-Histidinal + H2O + NAD ⇌ L-Histidine + NADH + 2 H+  (cytosol)
   Genes: prq:CYG50_09765 or bcv:Bcav_2396

10. L-Histidine Ammonia-Lyase (Urocanate-Forming), EC 4.3.1.3
   L-Histidine → Urocanate + NH3  (cytosol)
   Genes: cof:FOZ74_06770 or prq:CYG50_02465

11. 4,5-Dihydro-4-oxo-5-imidazolepropanoate hydro-lyase, EC 4.2.1.49
   4-Imidazolone-5-propanoate ⇌ Urocanate + H2O  (cytosol)
   Genes: prq:CYG50_19610 or prq:CYG50_02460

12. N-Formimino-L-glutamate formiminohydrolase, EC 3.5.3.8
   Formamide + L-Glutamate → N-Formimino-L-glutamate + H2O  (cytosol)
   Genes: prq:CYG50_01775

13. N-Formimino-L-glutamate iminohydrolase, EC 3.5.3.13
   N-Formimino-L-glutamate + H2O ⇌ N-Formyl-L-glutamate + NH3  (cytosol)
   Genes: mno:Mnod_1040

14. D-erythro-1-(Imidazol-4-yl)glycerol 3-phosphate hydro-lyase, EC 4.2.1.19
   D-erythro-imidazol-glycerol-phosphate → H2O + imidazole acetol-phosphate  (cytosol)
   Genes: prq:CYG50_09775

15. 4-imidazolone-5-propanoate amidohydrolase, EC 3.5.2.7
   H2O + 4-Imidazolone-5-propanoate → N-Formimino-L-glutamate  (cytosol)
   Genes: dor:Desor_5049 or prq:CYG50_02450

Genes: prq:CYG50_09770, prq:CYG50_03755, sku:Sulku_2192, prq:CYG50_10140, prq:CYG50_09775, prq:CYG50_09760, prq:CYG50_19610, prq:CYG50_02460, prq:CYG50_09765, bcv:Bcav_2396, prq:CYG50_09790, rsy:RSUY_05230, prq:CYG50_09780, mno:Mnod_1040, cof:FOZ74_06770, prq:CYG50_02465, dor:Desor_5049, prq:CYG50_02450, vff:VITFI_CDS0187, prq:CYG50_09795, prq:CYG50_01775, prq:CYG50_09785